One subsystem of AGORA2 Schaalia hyovaginalis BSM 389 WT 23D, a genome-scale metabolic model of Schaalia hyovaginalis BSM 389 WT 23D, version 2.01: 4 reactions and 10 genes.

1. Acetoacetyl Coenzyme A:Acetate Coa-Transferase, EC 6.2.1.16
   Acetoacetate + ATP + CoA => Acetoacetyl-CoA + AMP + Diphosphate  (cytosol)
   Genes: Schaalia_hyovaginalis_BSM_389_WT_23D.RAST.CDS.1460 or Schaalia_hyovaginalis_BSM_389_WT_23D.RAST.CDS.1459 or Schaalia_hyovaginalis_BSM_389_WT_23D.RAST.CDS.1192 or Schaalia_hyovaginalis_BSM_389_WT_23D.RAST.CDS.1577 or Schaalia_hyovaginalis_BSM_389_WT_23D.RAST.CDS.1383 or Schaalia_hyovaginalis_BSM_389_WT_23D.RAST.CDS.2016

2. 2-Oxobutanoate formate lyase, EC 2.3.1.54
   2-Oxobutanoate + CoA => Formate + Propanoyl-CoA  (cytosol)
   Genes: Schaalia_hyovaginalis_BSM_389_WT_23D.RAST.CDS.1230 or Schaalia_hyovaginalis_BSM_389_WT_23D.RAST.CDS.1231

3. Phosphate acetyltransferase, EC 2.3.1.8
   phosphate + Propanoyl-CoA => CoA + Propanoyl phosphate  (cytosol)
   Genes: Schaalia_hyovaginalis_BSM_389_WT_23D.RAST.CDS.942

4. Propionate kinase, EC 2.7.2.1
   ADP + Propanoyl phosphate <=> ATP + Propionate  (cytosol)
   Genes: Schaalia_hyovaginalis_BSM_389_WT_23D.RAST.CDS.941

Subsystem: Propanoate metabolism